Solute transport > primary active transport > V-type ATPase complex > membrane V0 subcomplex
Magnolia biondii, MapMan bin assignment (PLAZA 5.0)

Identifier: 24.1.1.1
Parent bin: Solute transport > primary active transport > V-type ATPase complex
Child terms with annotated genes: Solute transport > primary active transport > V-type ATPase complex > membrane V0 subcomplex > subunit a (2); Solute transport > primary active transport > V-type ATPase complex > membrane V0 subcomplex > subunit c (5); Solute transport > primary active transport > V-type ATPase complex > membrane V0 subcomplex > subunit e (2)

Solute transport > primary active transport > V-type ATPase complex > membrane V0 subcomplex > subunit a (2):
- MBI14_g31825_MAGBIO
- MBI03_g20465_MAGBIO

Solute transport > primary active transport > V-type ATPase complex > membrane V0 subcomplex > subunit c (5):
MBI05_g16277_MAGBIO, MBI18_g06643_MAGBIO, MBI16_g07652_MAGBIO, MBI09_g25478_MAGBIO, MBI04_g33817_MAGBIO

Solute transport > primary active transport > V-type ATPase complex > membrane V0 subcomplex > subunit e (2):
MBI17_g17518_MAGBIO, MBI18_g21564_MAGBIO
